A KEGG organism pathway
Organism: Opitutaceae bacterium TAV5 (Prokaryotes > Bacteria > Verrucomicrobiota > unclassified Opitutaceae)
The steps and any description are KEGG's general ones. This genome's genes are matched to them by orthology.

[Reactions]
Chloroacetic acid => Glycolate. Chloroacetic acid + H2O <=> Glycolate + Hydrochloric acid (R05287, EC 3.8.1.3). Catalysed by haloacetate dehalogenase: OPIT5_13225.
4-Chlorocatechol => 5-Chloro-2-hydroxymuconic semialdehyde. 4-Chlorocatechol + Oxygen <=> 5-Chloro-2-hydroxymuconic semialdehyde (R05406, EC 1.13.11.2). Catalysed by catechol 2,3-dioxygenase: OPIT5_22745.

The pathway described above: Chlorocyclohexane and chlorobenzene degradation - Opitutaceae bacterium TAV5
KEGG pathway obt00361
Class: Metabolism > Xenobiotics biodegradation and metabolism
